Organism: Pseudodesulfovibrio aespoeensis Aspo-2. Proteins placed by automatic annotation (unreviewed entries).

Sub-pathway: D-alanine from L-alanine
Step 1 of 1: alanine racemase (EC 5.1.1.1). Genes: Daes_0817 (E6VRA5)
  L-alanine = D-alanine [RHEA:20249]

Pathway: D-alanine biosynthesis (amino-acid biosynthesis) in Pseudodesulfovibrio aespoeensis Aspo-2.
